Carbohydrate-active enzymes of one genome, by CAZy family (locus or protein name [GenBank protein]).
Glycoside Hydrolases (GH) in 58 proteins; GlycosylTransferases (GT) in 47 proteins; Carbohydrate Esterases (CE) in 3 proteins; Carbohydrate-Binding Modules (CBM) in 12 proteins

GH1 (4): AU66_20875 (fragment) [AHR65633.1]; AU66_26400 (fragment) [AHR65789.1]; AU66_44320 [AMN95948.1]; AU66_41970 [AMN95500.1]
GH3 (3): AU66_13265 (fragment) [AHR65447.1]; AU66_39405 [AMN95013.1]; AU66_38365 [AMN94813.1]
GH4 (2): AU66_38005 [AMN94748.1]; AU66_45865 [AMN96227.1]
GH8 (1): AU66_43845 [AMN95857.1]
GH13 (7): AU66_02955 (fragment) [AHR63609.1]; AU66_10835 (fragment) [AHR64003.1]; AU66_24470 (fragment) [AHR65732.1]; AU66_25545 (MalS) (fragment) [AHR65762.1]; AU66_35800 [AMN94345.1]; AU66_37290 [AMN94614.1]; AU66_46240 [AMN96298.1]
GH18+CBM5 (1): AU66_32220 [AMN93677.1]
GH19 (2): AU66_13975 (fragment) [AHR65466.1]; AU66_36140 (fragment) [AMN94408.1]
GH19+CBM73 (1): AU66_33005 [AMN93828.1]
GH23 (6): AU66_19580 [AHR64467.1]; AU66_08925 [AHR63909.1]; AU66_18385 (fragment) [AHR64392.1]; AU66_42210 (MltC) [AMN95546.1]; AU66_40860 [AMN95290.1]; AU66_46650 [AMN96373.1]
GH23+CBM50+CBM50 (1): AU66_02150 (MltD) [AHR63557.1]
GH24 (2): AU66_24990 (fragment) [AHR64723.1]; AU66_08330 [AHR63869.1]
GH31 (4): AU66_26155 (fragment) [AHR65784.1]; AU66_32295 [AMN93692.1]; AU66_44255 [AMN95935.1]; AU66_45010 [AMN96068.1]
GH33 (1): AU66_12965 [AHR64131.1]
GH37 (3): AU66_24975 (fragment) [AHR65746.1]; AU66_36410 (TreA) [AMN94455.1]; AU66_43795 (TreF) [AMN95847.1]
GH43 (2): AU66_01200 (fragment) [AHR65115.1]; AU66_32705 [AMN93770.1]
GH73 (2): AU66_25535 [AHR64748.1]; AU66_38460 (FlgJ) [AMN94831.1]
GH77 (1): AU66_43465 (MalQ) [AMN95783.1]
GH102 (1): AU66_41775 (MltA) [AMN95463.1]
GH103 (1): AU66_41280 [AMN95367.1]
GH105 (1): AU66_35960 [AMN94376.1]
GH108 (3): AU66_00110 [AHR63482.1]; AU66_10070 (fragment) [AHR65367.1]; AU66_36980 [AMN94558.1]
GH127 (1): AU66_44050 [AMN95895.1]
GH186 (2): AU66_38580 (MdoG) [AMN94854.1]; AU66_37050 (MdoD) [AMN94570.1]
GHnc (1): AU66_44380 [AMN95960.1]
GT1 (1): AU66_41075 [AMN95330.1]
GT2 (11): AU66_25875 [AHR64760.1]; AU66_03905 [AHR63664.1]; AU66_14835 [AHR64247.1]; AU66_14845 [AHR64249.1]; AU66_15035 [AHR64260.1]; AU66_17020 (short fragment) [AHR64342.1]; AU66_25145 (fragment) [AHR65750.1]; AU66_43855 (BcsA) [AMN95859.1]; AU66_39225 [AMN94978.1]; AU66_38575 [AMN94853.1]; AU66_39835 [AMN95094.1]
GT4 (7): AU66_25925 [AHR64763.1]; AU66_25950 [AHR64768.1]; AU66_25965 [AHR64771.1]; AU66_14840 [AHR64248.1]; AU66_14935 (fragment) [AHR65486.1]; AU66_39165 [AMN94966.1]; AU66_39195 [AMN94972.1]
GT5 (1): AU66_43540 (GlgA) [AMN95798.1]
GT8 (2): AU66_25940 [AHR64766.1]; AU66_25945 [AHR64767.1]
GT9 (4): AU66_25970 [AHR64772.1]; AU66_25915 (fragment) [AHR64761.1]; AU66_44185 [AMN95921.1]; AU66_44180 [AMN95920.1]
GT19 (1): AU66_32985 (LpxB) [AMN93824.1]
GT20 (1): AU66_35890 [AMN94362.1]
GT26 (1): AU66_44755 [AMN96023.1]
GT28 (1): AU66_32630 (MurG) [AMN93756.1]
GT30 (2): AU66_25975 (fragment) [AHR65778.1]; AU66_44190 [AMN95922.1]
GT35 (2): AU66_43470 [AMN95784.1]; AU66_43535 [AMN95797.1]
GT51 (4): AU66_40730 [AMN95266.1]; AU66_43390 (MrcA) [AMN95769.1]; AU66_32865 (MrcB) [AMN93800.1]; AU66_42880 (MtgA) [AMN95672.1]
GT56 (1): AU66_44745 [AMN96021.1]
GT73 (1): AU66_25930 [AHR64764.1]
GT83 (1): AU66_39850 (ArnT) [AMN95097.1]
GT119 (2): AU66_32625 [AMN93755.1]; AU66_04385 [AHR63685.2]
GT120 (1): AU66_44750 [AMN96022.1]
GT121 (1): AU66_25920 [AHR64762.1]
GTnc (2): AU66_39215 [AMN94976.1]; AU66_29120 [AHR64924.1]
CE8 (1): AU66_34780 [AMN94153.1]
CE9 (1): AU66_34385 (NagA) [AMN94088.1]
CE11 (1): AU66_01060 (LpxC) [AHR63520.1]
CBM34+GH13 (1): AU66_33420 [AMN93906.1]
CBM48+GH13 (4): AU66_43555 [AMN95801.1]; AU66_37285 [AMN94613.1]; AU66_43550 [AMN95800.1]; AU66_37295 [AMN94615.1]
CBM50 (4): AU66_19110 [AHR64432.1]; AU66_36020 [AMN94388.1]; AU66_41930 [AMN96459.1]; AU66_41550 (NlpD) [AMN95419.1]

Together, these records describe Salmonella enterica subsp. enterica serovar Enteritidis str. SA20082034.